Membrane Metabolism in Sinorhizobium medicae WSM419
Subsystem of EMBL GEMs Sinorhizobium medicae WSM419, a genome-scale metabolic model of Sinorhizobium medicae WSM419. It holds 10 reactions and 1 gene.
The model file names no subsystems; reactions are grouped by the subsystem or pathway that their identifiers have in BiGG, VMH, KEGG or MetaCyc, so a group may be only a fragment of its pathway.

- 3 H+ + (S)-Methylmalonyl-CoA + 2 NADPH + Arachidic acid → CO2 + CoA + H2O + 2 NADP+ + Methyl behenic acid in the cytosol. FASm220, encoded by YP_001325891.1.
- 3 H+ + (S)-Methylmalonyl-CoA + 2 NADPH + Methyl behenic acid → CO2 + CoA + H2O + 2 NADP+ + Dimethyl lignoceric acid in the cytosol. FASm240, encoded by YP_001325891.1.
- 3 H+ + (S)-Methylmalonyl-CoA + 2 NADPH + Dimethyl lignoceric acid → CO2 + CoA + H2O + 2 NADP+ + Tri-methyl hexacosanoate in the cytosol. FASm260, encoded by YP_001325891.1.
- 3 H+ + (S)-Methylmalonyl-CoA + 2 NADPH + Tri-methyl hexacosanoate → CO2 + CoA + H2O + 2 NADP+ + Tetra-methyl octacosanoate in the cytosol. FASm280, encoded by YP_001325891.1.
- 2 H+ + 2 Tetra-methyl octacosanoate + Phthiocerol A → 2 H2O + Phthiocerol dimycocerosate A (Mtb) in the cytosol. PDIMAS, no gene assigned.
- 5 L Glutamyl L alanine → L-Alanine + 5-Oxoproline in the cytosol. GGLUCT2, no gene assigned.
- 14 H+ + 2 Malonyl-CoA + 2 (S)-Methylmalonyl-CoA + 10 NADPH + Eicosanoyl-ACP (n-C20:0) → 2 CO2 + 4 CoA + 5 H2O + 10 NADP+ + Phthiocerol precursor bound ACP in the cytosol. PREPTHS, no gene assigned.
- H2O + Phthiocerol precursor bound ACP → Acyl carrier protein + H+ + Phthiocerol precursor in the cytosol. PREPHACPH, no gene assigned.
- H+ + Phthiocerol precursor → CO2 + Phthiodolone in the cytosol. PHTHDLS, no gene assigned.
- S-Adenosyl-L-methionine + NADPH + Phthiodolone → S-Adenosyl-L-homocysteine + NADP+ + Phthiocerol A in the cytosol. PHTHS, no gene assigned.